Organism: Panicum hallii
Source: MapMan bin assignment (PLAZA 5.0)

Genes assigned to this bin (9):
Pahal.5G356600, Pahal.5G100800, Pahal.6G225500, Pahal.5G169600, Pahal.5G306600, Pahal.3G205200, Pahal.2G276000, Pahal.3G453500, Pahal.8G197400

MapMan bin: Redox homeostasis > controlled reactive oxygen generation > NADPH-oxidase (Rboh)
Identifier: 10.1.1
Parent bin: Redox homeostasis > controlled reactive oxygen generation
